Organism: Solemya velum gill symbiont. Proteins placed by automatic annotation (unreviewed entries).

Sub-pathway: prephenate from chorismate
Step 1 of 1: chorismate mutase (EC 5.4.99.5); prephenate dehydratase (EC 4.2.1.51). Genes: JV46_02800 (A0A0B0HA57)
  chorismate = prephenate [RHEA:13897]
  prephenate + H(+) = 3-phenylpyruvate + CO2 + H2O [RHEA:21648]

Pathway: prephenate biosynthesis (metabolic intermediate biosynthesis) in Solemya velum gill symbiont.
